L-ascorbate biosynthesis in Pseudonocardia broussonetiae

Class: Cofactor biosynthesis. Proteins placed by automatic annotation (unreviewed entries).

Other members. Genes: HOP40_11680 (A0A6M6JIZ7)
